Protoporphyrin-IX biosynthesis in Hermetia illucens

Class: Porphyrin-containing compound metabolism. Proteins placed by automatic annotation (unreviewed entries).

Sub-pathway: 5-aminolevulinate from glycine
Step 1 of 1: 5-aminolevulinate synthase (EC 2.3.1.37). Genes: HERILL_LOCUS14486 (A0A7R8V4U9)
  succinyl-CoA + glycine + H(+) = 5-aminolevulinate + CO2 + CoA [RHEA:12921]

Sub-pathway: coproporphyrinogen-III from 5-aminolevulinate
Step 1 of 4: porphobilinogen synthase (EC 4.2.1.24). Genes: HERILL_LOCUS9581 (A0A7R8UTS8)
  2 5-aminolevulinate = porphobilinogen + 2 H2O + H(+) [RHEA:24064]
Step 3 of 4: uroporphyrinogen-III synthase (EC 4.2.1.75). Genes: HERILL_LOCUS14395 (A0A7R8V3D1)
  hydroxymethylbilane = uroporphyrinogen III + H2O [RHEA:18965]
Step 4 of 4: uroporphyrinogen decarboxylase (EC 4.1.1.37). Genes: HERILL_LOCUS11901 (A0A7R8UZ94)
  uroporphyrinogen III + 4 H(+) = coproporphyrinogen III + 4 CO2 [RHEA:19865]

Sub-pathway: protoporphyrin-IX from protoporphyrinogen-IX
Step 1 of 1: protoporphyrinogen oxidase (EC 1.3.3.4). Genes: HERILL_LOCUS7201 (A0A7R8UNW0)
  protoporphyrinogen IX + 3 O2 = protoporphyrin IX + 3 H2O2 [RHEA:25576]

Not placed at a step:
Other members. Genes: HERILL_LOCUS3486 (A0A7R8UGA1), HERILL_LOCUS13791 (A0A7R8YZB6)
